Coenzyme metabolism > chlorophyll metabolism > chlorophyll biosynthesis > protochlorophyllide oxidoreductase (POR) activities > light-dependent POR
Citrus clementina, MapMan bin assignment (PLAZA 5.0)

Identifier: 7.13.1.4.1
Parent bin: Coenzyme metabolism > chlorophyll metabolism > chlorophyll biosynthesis > protochlorophyllide oxidoreductase (POR) activities

Genes assigned to this bin (1):
- LOC18054210 (protochlorophyllide reductase, chloroplastic)
